Pathway: Starch and sucrose metabolism - Paremcibacter congregatus
KEGG pathway ecog00500
Organism: Paremcibacter congregatus (Prokaryotes > Bacteria > Alphaproteobacteria > Paremcibacter)
Projected from a reference pathway through KEGG orthologs, so not all of it need apply to this organism.
Class: Metabolism > Carbohydrate metabolism

[Reactions]
D-Glucose => D-Glucose 6-phosphate. ATP + D-Glucose <=> ADP + D-Glucose 6-phosphate (R00299, EC 2.7.1.2). Catalysed by glucokinase: glk (FIV45_02285), glk (FIV45_02320).
alpha,alpha-Trehalose => D-Glucose + beta-D-Glucose 1-phosphate. alpha,alpha-Trehalose + Orthophosphate <=> D-Glucose + beta-D-Glucose 1-phosphate (R02727, EC 2.4.1.64). Catalysed by alpha,alpha-trehalose phosphorylase: FIV45_15125.
beta-D-Glucose 1-phosphate <=> D-Glucose 6-phosphate (R11310, EC 5.4.2.6). Catalysed by beta-phosphoglucomutase: pgmB (FIV45_15130).
D-Glucose 6-phosphate <=> D-Fructose 6-phosphate (R00771, EC 5.3.1.9). Catalysed by glucose-6-phosphate isomerase: FIV45_02345, FIV45_12115.
alpha,alpha'-Trehalose 6-phosphate => D-Glucose + D-Glucose 6-phosphate. H2O + alpha,alpha'-Trehalose 6-phosphate <=> D-Glucose + D-Glucose 6-phosphate (R00837, EC 3.2.1.93). Catalysed by trehalose-6-phosphate hydrolase: FIV45_12080.
Cellobiose => D-Glucose. Cellobiose + H2O <=> 2 D-Glucose (R00306, EC 3.2.1.21). Catalysed by beta-glucosidase: bglX (FIV45_03015), FIV45_11845; beta-glucosidase: FIV45_02990.
Cellodextrin => Cellobiose + D-Glucose. Cellodextrin + (n-2) H2O <=> (n-2) D-Glucose + Cellobiose (R02887, EC 3.2.1.21). Catalysed by beta-glucosidase: bglX, FIV45_11845; beta-glucosidase: FIV45_02990.
Starch => D-Glucose. Starch + H2O <=> D-Glucose + Starch (R01790, EC 3.2.1.3). Catalysed by glucoamylase: FIV45_11975.
Maltose => D-Glucose. Maltose + H2O <=> 2 D-Glucose (R00028, EC 3.2.1.20). Catalysed by alpha-glucosidase: FIV45_11995, FIV45_12010.
Dextrin => D-Glucose. Dextrin + H2O <=> D-Glucose + Dextrin (R01791, EC 3.2.1.3). Catalysed by glucoamylase: FIV45_11975.
Sucrose => D-Glucose + D-Fructose. Sucrose + H2O <=> D-Fructose + D-Glucose (R00801, EC 3.2.1.20). Catalysed by alpha-glucosidase: FIV45_11995, FIV45_12010.
D-Fructose => D-Fructose 6-phosphate. ATP + D-Fructose <=> ADP + D-Fructose 6-phosphate (R00760, EC 2.7.1.4). Catalysed by fructokinase: FIV45_03305, FIV45_12060.
beta-D-Glucoside => D-Glucose. beta-D-Glucoside + H2O <=> D-Glucose + ROH (R03527, EC 3.2.1.21). Catalysed by beta-glucosidase: bglX, FIV45_11845; beta-glucosidase: FIV45_02990.
